Riboflavin biosynthesis in Streptomyces jumonjinensis

Class: Cofactor biosynthesis. Proteins placed by automatic annotation (unreviewed entries).

Sub-pathway: 2-hydroxy-3-oxobutyl phosphate from D-ribulose 5-phosphate
Step 1 of 1: 3,4-dihydroxy-2-butanone-4-phosphate synthase (EC 4.1.99.12); GTP cyclohydrolase II (EC 3.5.4.25). Genes: ribBA (FF041_08335, A0A646KDM7)
  D-ribulose 5-phosphate = (2S)-2-hydroxy-3-oxobutyl phosphate + formate + H(+) [RHEA:18457]
  GTP + 4 H2O = 2,5-diamino-6-hydroxy-4-(5-phosphoribosylamino)-pyrimidine + formate + 2 phosphate + 3 H(+) [RHEA:23704]

Sub-pathway: 5-amino-6-(D-ribitylamino)uracil from GTP
Step 2 of 4: diaminohydroxyphosphoribosylaminopyrimidine deaminase (EC 3.5.4.26); 5-amino-6-(5-phosphoribosylamino)uracil reductase (EC 1.1.1.193). Genes: ribD (FF041_08350, A0A646KDQ7)
  2,5-diamino-6-hydroxy-4-(5-phosphoribosylamino)-pyrimidine + H2O + H(+) = 5-amino-6-(5-phospho-D-ribosylamino)uracil + NH4(+) [RHEA:21868]
  5-amino-6-(5-phospho-D-ribitylamino)uracil + NADP(+) = 5-amino-6-(5-phospho-D-ribosylamino)uracil + NADPH + H(+) [RHEA:17845]

Sub-pathway: riboflavin from 2-hydroxy-3-oxobutyl phosphate and 5-amino-6-(D-ribitylamino)uracil
Step 1 of 2: 6,7-dimethyl-8-ribityllumazine synthase (EC 2.5.1.78). Genes: ribH (FF041_08330, A0A646KE04)
  (2S)-2-hydroxy-3-oxobutyl phosphate + 5-amino-6-(D-ribitylamino)uracil = 6,7-dimethyl-8-(1-D-ribityl)lumazine + phosphate + 2 H2O + H(+) [RHEA:26152]
